Pathway: Homologous recombination - Leucobacter allii
KEGG pathway lall03440
Organism: Leucobacter allii (Prokaryotes > Bacteria > Actinomycetota > Leucobacter)
Genes are placed on KEGG's reference pathway by orthology. The organism may not use every step.
Class: Genetic Information Processing > Replication and repair

[Genes]
- ssb (MUN78_04530): single-stranded DNA-binding protein [K03111]
- ssb (MUN78_05900): single-stranded DNA-binding protein [K03111]
- ssb (MUN78_15690): single-stranded DNA-binding protein [K03111]
- MUN78_16430: single-stranded DNA-binding protein [K03111]
- recF (MUN78_15600): DNA replication/repair protein RecF [K03629]
- recO (MUN78_06830): DNA repair protein RecO [K03584]
- recR (MUN78_12760): recombination mediator RecR [K06187]
- recA (MUN78_05150): recombinase RecA [K03553]
- polA (MUN78_06050): DNA polymerase I [K02335; EC 2.7.7.7]
- MUN78_07715: Holliday junction branch migration protein RuvA [K03550]
- ruvB (MUN78_07710): Holliday junction branch migration DNA helicase RuvB [K03551; EC 5.6.2.4]
- ruvC (MUN78_06840): crossover junction endodeoxyribonuclease RuvC [K01159; EC 3.1.21.10]
- MUN78_08180: ATP-dependent DNA helicase RecG [K03655; EC 5.6.2.4]
- dnaN (MUN78_15605): DNA polymerase III subunit beta [K02338; EC 2.7.7.7]
- MUN78_12765: DNA polymerase III subunit gamma and tau [K02343; EC 2.7.7.7]
- holA (MUN78_07815): DNA polymerase III subunit delta [K02340; EC 2.7.7.7]
- MUN78_00220: DNA polymerase III subunit delta' [K02341; EC 2.7.7.7]
- MUN78_06500: 3'-5' exonuclease [K02342; EC 2.7.7.7]
- MUN78_11025: 3'-5' exonuclease [K02342; EC 2.7.7.7]
- MUN78_05940: hypothetical protein [K04066; EC 5.6.2.4]
